# Cell cycle organisation > organelle division > plastid division > FtsZ ring placement

Organism: Vanilla planifolia
Source: MapMan bin assignment (PLAZA 5.0)

Cell cycle organisation > organelle division > plastid division > FtsZ ring placement > MinD-interacting factor (MCD1) (1):
- HPP92_022548

Cell cycle organisation > organelle division > plastid division > FtsZ ring placement > assembly factor (MinE) (1):
- HPP92_018458

Cell cycle organisation > organelle division > plastid division > FtsZ ring placement > assembly factor (ARC3) (1):
- HPP92_025367

Cell cycle organisation > organelle division > plastid division > FtsZ ring placement > assembly regulator (ARC6) (1):
- HPP92_022425

Cell cycle organisation > organelle division > plastid division > FtsZ ring placement > assembly regulator (PARC6) (1):
HPP92_022060

Identifier: 13.6.1.2
Parent bin: Cell cycle organisation > organelle division > plastid division
Child terms with annotated genes: Cell cycle organisation > organelle division > plastid division > FtsZ ring placement > MinD-interacting factor (MCD1) (1); Cell cycle organisation > organelle division > plastid division > FtsZ ring placement > assembly factor (MinE) (1); Cell cycle organisation > organelle division > plastid division > FtsZ ring placement > assembly factor (ARC3) (1); Cell cycle organisation > organelle division > plastid division > FtsZ ring placement > assembly regulator (ARC6) (1); Cell cycle organisation > organelle division > plastid division > FtsZ ring placement > assembly regulator (PARC6) (1)
